XMP biosynthesis via de novo pathway in Ostreococcus tauri

Class: Purine metabolism. Proteins placed by automatic annotation (unreviewed entries).

Sub-pathway: XMP from IMP
Step 1 of 1: IMP dehydrogenase (EC 1.1.1.205). Genes: OT_ostta02g00810 (Q01F10)
  IMP + NAD(+) + H2O = XMP + NADH + H(+) [RHEA:11708]
